# Atrazine degradation - Streptomyces secundicynarae
KEGG pathway ssec00791
Organism: Streptomyces secundicynarae (Prokaryotes > Bacteria > Actinomycetota > Streptomyces)
Genes are placed on KEGG's reference pathway by orthology. The organism may not use every step.
Only part of this genome's gene assignments is listed here.
Class: Metabolism > Xenobiotics biodegradation and metabolism

## Reactions
Urea-1-carboxylate => CO2. Urea-1-carboxylate + H2O <=> 2 CO2 + 2 Ammonia (R00005, EC 3.5.1.54). Catalysed by allophanate hydrolase: atzF (ABZO29_35950).
